A KEGG organism pathway
Organism: Pelecanus crispus (Dalmatian pelican) (Eukaryotes > Animals > Birds > other Neoaves)
Derived from the reference map by orthology, which does not show that the pathway is active here.

[Interactions and regulation (reference wiring, genes placed by orthology)]
PAN2 binds PAN3.
PABPC1/PABPC4/PABPC1L binds BTG1 group (BTG1, TOB1, BTG2, TOB2, BTG4).
PABPC1/PABPC4/PABPC1L activates PAN3 by binding.
PABPC1/PABPC4/PABPC1L activates CNOT8/CNOT7.

[Genes]
EXOSC1 (104039054): exosome complex component CSL4 [K07573]
EXOSC2 (104035286): exosome complex component RRP4 [K03679]
EXOSC8 (104028984): exosome complex component RRP43 [K12586]
EXOSC7 (104027493): exosome complex component RRP42 [K12589]
EXOSC9 (104024094): exosome complex component RRP45 [K03678]
DIS3 (104023779): exosome complex exonuclease RRP44-like [K12585; EC 3.1.13.-]
EXOSC10 (104037725): exosome component 10 [K12591; EC 3.1.13.-]
C1D (104034253): nuclear nucleic acid-binding protein C1D [K12592]
MPHOSPH6 (104032679): M-phase phosphoprotein 6 [K12593]
DIS3L (104037872): DIS3-like exonuclease 1 [K18681; EC 3.1.13.-]
TENT4B (104028561): non-canonical poly(A) RNA polymerase PAPD5 [K03514; EC 2.7.7.19]
TENT4A (104034929): non-canonical poly(A) RNA polymerase PAPD7 isoform X1 [K03514; EC 2.7.7.19]
MTREX (104035935): superkiller viralicidic activity 2-like 2 [K12598; EC 5.6.2.6]
SKIC3 (104037260): tetratricopeptide repeat protein 37 [K12600]
SKIC8 (104032033): WD repeat-containing protein 61 [K12602]
CNOT6 (104024926): CCR4-NOT transcription complex subunit 6 isoform X1 [K12603; EC 3.1.13.4]
CNOT6L (104037125): CCR4-NOT transcription complex subunit 6-like isoform X1 [K12603; EC 3.1.13.4]
CNOT1 (104028787): CCR4-NOT transcription complex subunit 1 isoform X1 [K12604]
CNOT2 (104038633): CCR4-NOT transcription complex subunit 2 [K12605]
CNOT4 (104024818): CCR4-NOT transcription complex subunit 4 [K10643; EC 2.3.2.27]
CNOT8 (104026079): CCR4-NOT transcription complex subunit 8 isoform X1 [K12581]
CNOT7 (104027703): CCR4-NOT transcription complex subunit 7 [K12581]
CNOT9 (104037093): cell differentiation protein RCD1 homolog [K12606]
CNOT10 (104034570): CCR4-NOT transcription complex subunit 10 [K12607]
DHX36 (104038468): ATP-dependent RNA helicase DHX36 [K14442; EC 5.6.2.6]
PNLDC1 (104027206): poly(A)-specific ribonuclease PARN-like domain-containing protein 1 [K01148; EC 3.1.13.4]
PARN (104028665): poly(A)-specific ribonuclease PARN [K01148; EC 3.1.13.4]
BTG1 (104026945): protein BTG1 [K14443]
TOB1 (104029573): protein Tob1 [K14443]
BTG2 (104029884): protein BTG2 [K14443]
TOB2 (104034720): protein Tob2 [K14443]
BTG4 (104036266): protein BTG4 [K14443]
PABPC1 (104024776): polyadenylate-binding protein 1 [K13126]
PABPC4 (104026723): LOW QUALITY PROTEIN: polyadenylate-binding protein 4-like [K13126]
PABPC1L (104035191): embryonic polyadenylate-binding protein-like [K13126]
PAN2 (104033329): PAB-dependent poly(A)-specific ribonuclease subunit PAN2 [K12571; EC 3.1.13.4]
PAN3 (104031757): PAB-dependent poly(A)-specific ribonuclease subunit PAN3 isoform X1 [K12572]
DCP1A (104028127): mRNA-decapping enzyme 1A [K12610; EC 3.-.-.-]
DCP1B (104029460): LOW QUALITY PROTEIN: mRNA-decapping enzyme 1B [K12611; EC 3.-.-.-]
DCP2 (104031040): m7GpppN-mRNA hydrolase [K12613; EC 3.6.1.62]
DDX6 (104036749): probable ATP-dependent RNA helicase DDX6 [K12614; EC 5.6.2.7]
EDC3 (104038489): enhancer of mRNA-decapping protein 3 [K12615]
EDC4 (104027934): LOW QUALITY PROTEIN: enhancer of mRNA-decapping protein 4 [K12616]
PATL1 (104029178): LOW QUALITY PROTEIN: protein PAT1 homolog 1 [K12617]
XRN1 (104024462): 5'-3' exoribonuclease 1 [K12618; EC 3.1.13.-]
XRN2 (104024429): 5'-3' exoribonuclease 2 [K12619; EC 3.1.13.-]
LSM3 (104036533): U6 snRNA-associated Sm-like protein LSm3 [K12622]
LSM4 (104024136): U6 snRNA-associated Sm-like protein LSm4 [K12623]
LSM5 (104024444): U6 snRNA-associated Sm-like protein LSm5 [K12624]
LSM6 (104029485): U6 snRNA-associated Sm-like protein LSm6 [K12625]
LSM7 (104026149): U6 snRNA-associated Sm-like protein LSm7 [K12626]
LSM8 (104029129): LSM8 homolog, U6 small nuclear RNA associated [K12627]
ENO1 (104025304): alpha-enolase isoform X1 [K01689; EC 4.2.1.11]
ENO2 (104027837): gamma-enolase [K01689; EC 4.2.1.11]
PNPT1 (104038875): polyribonucleotide nucleotidyltransferase 1, mitochondrial [K00962; EC 2.7.7.8]
PFKP (104024334): ATP-dependent 6-phosphofructokinase, platelet type isoform X1 [K00850; EC 2.7.1.11]
PFKL (104029839): ATP-dependent 6-phosphofructokinase, liver type [K00850; EC 2.7.1.11]
HSPA9 (104034110): stress-70 protein, mitochondrial [K04043]
HSPD1 (104024864): 60 kDa heat shock protein, mitochondrial [K04077; EC 5.6.1.7]

This pathway is RNA degradation - Pelecanus crispus (Dalmatian pelican).
KEGG pathway pcri03018
Class: Genetic Information Processing > Folding, sorting and degradation
